Purine synthesis in Tatumella ptyseos ATCC 33301
Subsystem of AGORA2 Tatumella ptyseos ATCC 33301, a genome-scale metabolic model of Tatumella ptyseos ATCC 33301, version 2.01. It holds 13 reactions and 13 genes.

1. adenylsuccinate lyase (ADSL1r), EC 4.3.2.2
   N6-(1,2-Dicarboxyethyl)-AMP <=> AMP + Fumarate  (cytosol)
   Genes: g.206562.CDS.66 or g.206562.CDS.66

2. adenylosuccinate lyase (ADSL2r), EC 4.3.2.2
   (S)-2-[5-Amino-1-(5-phospho-D-ribosyl)imidazole-4-carboxamido]succinate <=> 5-Amino-1-(5-Phospho-D-ribosyl)imidazole-4-carboxamide + Fumarate  (cytosol)
   Genes: g.206562.CDS.66 or g.206562.CDS.66

3. Phosphoribosylaminoimidazolecarboxamide Formyltransferase (AICART), EC 2.1.2.3
   10-Formyltetrahydrofolate + 5-Amino-1-(5-Phospho-D-ribosyl)imidazole-4-carboxamide <=> 5-Formamido-1-(5-phospho-D-ribosyl)imidazole-4-carboxamide + 5,6,7,8-Tetrahydrofolate  (cytosol)
   Genes: g.206562.CDS.2746 and g.206562.CDS.2746

4. IMP Cyclohydrolase (IMPC), EC 2.1.2.3, 3.5.4.10
   H2O + IMP <=> 5-Formamido-1-(5-phospho-D-ribosyl)imidazole-4-carboxamide  (cytosol)
   Genes: g.206562.CDS.2746 and g.206562.CDS.2746

5. Glutamine Phosphoribosyldiphosphate Amidotransferase (GLUPRT), EC 2.4.2.14
   L-glutamine + H2O + 5-Phospho-alpha-D-ribose 1-diphosphate => L-glutamate + Diphosphate + 5-Phospho-beta-D-ribosylamine  (cytosol)
   Genes: g.206562.CDS.712 or g.206562.CDS.1828

6. phosphoribosylglycinamide synthetase (PRAGS), EC 6.3.4.13
   ATP + Glycine + 5-Phospho-beta-D-ribosylamine => ADP + N1-(5-Phospho-D-ribosyl)glycinamide + H+ + phosphate  (cytosol)
   Genes: g.206562.CDS.2557

7. phosphoribosylglycinamide formyltransferase, irreversible (GARFTi), EC 2.1.2.2
   10-Formyltetrahydrofolate + N1-(5-Phospho-D-ribosyl)glycinamide => N2-Formyl-N1-(5-phospho-D-ribosyl)glycinamide + H+ + 5,6,7,8-Tetrahydrofolate  (cytosol)
   Genes: g.206562.CDS.2345 or g.206562.CDS.2345

8. Phosphoribosylformylglycinamidine Synthase (PRFGS), EC 6.3.5.3
   ATP + N2-Formyl-N1-(5-phospho-D-ribosyl)glycinamide + L-glutamine + H2O => ADP + 2-(Formamido)-N1-(5-phospho-D-ribosyl)acetamidine + L-glutamate + H+ + phosphate  (cytosol)
   Genes: g.206562.CDS.2976 and g.206562.CDS.2976 and unknown gene

9. phosphoribosylaminoimidazole synthase (PRAIS), EC 6.3.3.1
   ATP + 2-(Formamido)-N1-(5-phospho-D-ribosyl)acetamidine => ADP + 5-amino-1-(5-phospho-D-ribosyl)imidazole + 2 H+ + phosphate  (cytosol)
   Genes: g.206562.CDS.2471 or g.206562.CDS.2471

10. Phosphoribosylaminoimidazole carboxylase (AIRC4), EC 4.1.1.21
   5-amino-1-(5-phospho-D-ribosyl)imidazole + ATP + Bicarbonate => 5-amino-1-(5-phospho-D-ribosyl)imidazole-4-carboxylate + ADP + H+ + phosphate  (cytosol)
   Genes: g.206562.CDS.2124 and g.206562.CDS.2011

11. phosphoribosylaminoimidazolesuccinocarboxamide synthase (PRASCSi), EC 6.3.2.6
   5-amino-1-(5-phospho-D-ribosyl)imidazole-4-carboxylate + L-aspartate + ATP => (S)-2-[5-Amino-1-(5-phospho-D-ribosyl)imidazole-4-carboxamido]succinate + ADP + H+ + phosphate  (cytosol)
   Genes: g.206562.CDS.2618 or g.206562.CDS.2471

12. GAR transformylase-T (GART), EC 2.1.2.-
   ATP + Formate + N1-(5-Phospho-D-ribosyl)glycinamide => ADP + N2-Formyl-N1-(5-phospho-D-ribosyl)glycinamide + H+ + phosphate  (cytosol)
   Genes: g.206562.CDS.1730

13. Insosine Kinase (INSK), EC 2.7.1.73
   ATP + Inosine => ADP + H+ + IMP  (cytosol)
   Genes: g.206562.CDS.1985

Genes: g.206562.CDS.66, g.206562.CDS.2746, g.206562.CDS.2124, g.206562.CDS.2011, g.206562.CDS.2345, g.206562.CDS.1730, g.206562.CDS.712, g.206562.CDS.1828, g.206562.CDS.1985, g.206562.CDS.2557, g.206562.CDS.2471, g.206562.CDS.2618, g.206562.CDS.2976